MapMan bin: Protein homeostasis > ubiquitin-proteasome system > ubiquitin-fold protein deconjugation > SUMO deconjugation > peptidase (DeSI)
Species: Chara braunii
Database: MapMan bin assignment (PLAZA 5.0)
Identifier: 19.2.3.2.5
Parent bin: Protein homeostasis > ubiquitin-proteasome system > ubiquitin-fold protein deconjugation > SUMO deconjugation

Genes assigned to this bin (1):
- CBR_g567
